Membrane Metabolism in Thermoanaerobacter wiegelii Rt8 B1
Subsystem of EMBL GEMs Thermoanaerobacter wiegelii Rt8 B1, a genome-scale metabolic model of Thermoanaerobacter wiegelii Rt8 B1. It holds 9 reactions.
The model file names no subsystems; reactions are grouped by the subsystem or pathway that their identifiers have in BiGG, VMH, KEGG or MetaCyc, so a group may be only a fragment of its pathway.

- 3 H+ + (S)-Methylmalonyl-CoA + 2 NADPH + Arachidic acid => CO2 + CoA + H2O + 2 NADP+ + Methyl behenic acid in the cytosol. FASm220, no gene assigned.
- 3 H+ + (S)-Methylmalonyl-CoA + 2 NADPH + Methyl behenic acid => CO2 + CoA + H2O + 2 NADP+ + Dimethyl lignoceric acid in the cytosol. FASm240, no gene assigned.
- 3 H+ + (S)-Methylmalonyl-CoA + 2 NADPH + Dimethyl lignoceric acid => CO2 + CoA + H2O + 2 NADP+ + Tri-methyl hexacosanoate in the cytosol. FASm260, no gene assigned.
- 3 H+ + (S)-Methylmalonyl-CoA + 2 NADPH + Tri-methyl hexacosanoate => CO2 + CoA + H2O + 2 NADP+ + Tetra-methyl octacosanoate in the cytosol. FASm280, no gene assigned.
- 2 H+ + 2 Tetra-methyl octacosanoate + Phthiocerol A => 2 H2O + Phthiocerol dimycocerosate A (Mtb) in the cytosol. PDIMAS, no gene assigned.
- 14 H+ + 2 Malonyl-CoA + 2 (S)-Methylmalonyl-CoA + 10 NADPH + Eicosanoyl-ACP (n-C20:0) => 2 CO2 + 4 CoA + 5 H2O + 10 NADP+ + Phthiocerol precursor bound ACP in the cytosol. PREPTHS, no gene assigned.
- H2O + Phthiocerol precursor bound ACP => Acyl carrier protein + H+ + Phthiocerol precursor in the cytosol. PREPHACPH, no gene assigned.
- H+ + Phthiocerol precursor => CO2 + Phthiodolone in the cytosol. PHTHDLS, no gene assigned.
- S-Adenosyl-L-methionine + NADPH + Phthiodolone => S-Adenosyl-L-homocysteine + NADP+ + Phthiocerol A in the cytosol. PHTHS, no gene assigned.